MapMan bin: Photosynthesis > photophosphorylation > linear electron flow > ferredoxin electron carrier activities > non-NADP-reduction-targeted ferredoxin (FdC)
Species: Sequoiadendron giganteum
Database: MapMan bin assignment (PLAZA 5.0)
Identifier: 1.1.5.1.2
Parent bin: Photosynthesis > photophosphorylation > linear electron flow > ferredoxin electron carrier activities

Genes assigned to this bin (2):
- SEGI_19144
- SEGI_41115
